TRNA-queuosine biosynthesis in Pontibacter oryzae

Class: tRNA modification. Proteins placed by automatic annotation (unreviewed entries).

Member: tRNA-guanosine(34) preQ1 transglycosylase (EC 2.4.2.29). Genes: tgt (D1627_18105, A0A399RUF8)
  7-aminomethyl-7-carbaguanine + guanosine(34) in tRNA = 7-aminomethyl-7-carbaguanosine(34) in tRNA + guanine [RHEA:24104]
Member: S-adenosylmethionine:tRNA ribosyltransferase-isomerase (EC 2.4.99.17). Genes: queA (D1627_17665, A0A399RP54), queA (D1627_11920, A0A399S5Y7)
  7-aminomethyl-7-carbaguanosine(34) in tRNA + S-adenosyl-L-methionine = epoxyqueuosine(34) in tRNA + adenine + L-methionine + 2 H(+) [RHEA:32155]
Member: epoxyqueuosine reductase (EC 1.17.99.6). Genes: queG (D1627_13580, A0A399S4R7)
  epoxyqueuosine(34) in tRNA + AH2 = queuosine(34) in tRNA + A + H2O [RHEA:32159]
